A KEGG organism pathway
Organism: Cylindrospermopsis curvispora (Prokaryotes > Bacteria > Cyanobacteriota > Raphidiopsis)
Projected from a reference pathway through KEGG orthologs, so not all of it need apply to this organism.
Only part of this genome's gene assignments is listed here.

Reaction sequence 1
1) L-Aspartate => 4-Phospho-L-aspartate. ATP + L-Aspartate <=> ADP + 4-Phospho-L-aspartate (R00480, EC 2.7.2.4). Catalysed by aspartate kinase: IAR63_05760.
2) 4-Phospho-L-aspartate => L-Aspartate 4-semialdehyde. L-Aspartate 4-semialdehyde + Orthophosphate + NADP+ <=> 4-Phospho-L-aspartate + NADPH + H+ (R02291, EC 1.2.1.11). Catalysed by aspartate-semialdehyde dehydrogenase: IAR63_08925.
3) L-Aspartate 4-semialdehyde => (2S,4S)-4-Hydroxy-2,3,4,5-tetrahydrodipicolinate. L-Aspartate 4-semialdehyde + Pyruvate <=> (2S,4S)-4-Hydroxy-2,3,4,5-tetrahydrodipicolinate + H2O (R10147, EC 4.3.3.7). Catalysed by 4-hydroxy-tetrahydrodipicolinate synthase: dapA (IAR63_08930).
4) (2S,4S)-4-Hydroxy-2,3,4,5-tetrahydrodipicolinate => 2,3,4,5-Tetrahydrodipicolinate. 2,3,4,5-Tetrahydrodipicolinate + NAD+ + H2O <=> (2S,4S)-4-Hydroxy-2,3,4,5-tetrahydrodipicolinate + NADH + H+ (R04198, EC 1.17.1.8). Catalysed by 4-hydroxy-tetrahydrodipicolinate reductase: IAR63_07085. Alternatively: 2,3,4,5-Tetrahydrodipicolinate + NADP+ + H2O <=> (2S,4S)-4-Hydroxy-2,3,4,5-tetrahydrodipicolinate + NADPH + H+ (R04199, EC 1.17.1.8). Catalysed by 4-hydroxy-tetrahydrodipicolinate reductase: IAR63_07085.
5) 2,3,4,5-Tetrahydrodipicolinate <=> LL-2,6-Diaminoheptanedioate. LL-2,6-Diaminoheptanedioate + 2-Oxoglutarate <=> 2,3,4,5-Tetrahydrodipicolinate + L-Glutamate + H2O (R07613, EC 2.6.1.83). Catalysed by LL-diaminopimelate aminotransferase: IAR63_03425, IAR63_16900.
6) LL-2,6-Diaminoheptanedioate <=> meso-2,6-Diaminoheptanedioate (R02735, EC 5.1.1.7). Catalysed by diaminopimelate epimerase: IAR63_04405.
7) meso-2,6-Diaminoheptanedioate => L-Lysine. meso-2,6-Diaminoheptanedioate <=> L-Lysine + CO2 (R00451, EC 4.1.1.20). Catalysed by diaminopimelate decarboxylase: lysA (IAR63_13010).

Further reactions
* N-Succinyl-2-L-amino-6-oxoheptanedioate <=> N-Succinyl-LL-2,6-diaminoheptanedioate. N-Succinyl-LL-2,6-diaminoheptanedioate + 2-Oxoglutarate <=> N-Succinyl-2-L-amino-6-oxoheptanedioate + L-Glutamate (R04475, EC 2.6.1.17). Catalysed by acetylornithine/N-succinyldiaminopimelate aminotransferase: IAR63_16730.
* meso-2,6-Diaminoheptanedioate => UDP-N-acetylmuramoyl-L-alanyl-gamma-D-glutamyl-meso-2,6-diaminopimelate. ATP + UDP-N-acetylmuramoyl-L-alanyl-D-glutamate + meso-2,6-Diaminoheptanedioate <=> ADP + Orthophosphate + UDP-N-acetylmuramoyl-L-alanyl-gamma-D-glutamyl-meso-2,6-diaminopimelate (R02788, EC 6.3.2.13). Catalysed by UDP-N-acetylmuramoyl-L-alanyl-D-glutamate--2,6-diaminopimelate ligase: IAR63_11175.
* UDP-N-acetylmuramoyl-L-alanyl-gamma-D-glutamyl-meso-2,6-diaminopimelate => UDP-N-acetylmuramoyl-L-alanyl-D-glutamyl-6-carboxy-L-lysyl-D-alanyl-D-alanine. ATP + UDP-N-acetylmuramoyl-L-alanyl-gamma-D-glutamyl-meso-2,6-diaminopimelate + D-Alanyl-D-alanine <=> ADP + Orthophosphate + UDP-N-acetylmuramoyl-L-alanyl-D-glutamyl-6-carboxy-L-lysyl-D-alanyl-D-alanine (R04617, EC 6.3.2.10). Catalysed by UDP-N-acetylmuramoyl-tripeptide--D-alanyl-D-alanine ligase: murF (IAR63_09780).
* L-Homoserine <=> L-Aspartate 4-semialdehyde. L-Homoserine + NAD+ <=> L-Aspartate 4-semialdehyde + NADH + H+ (R01773, EC 1.1.1.3). Catalysed by homoserine dehydrogenase: IAR63_05400.
* L-Homoserine <=> L-Aspartate 4-semialdehyde. L-Homoserine + NADP+ <=> L-Aspartate 4-semialdehyde + NADPH + H+ (R01775, EC 1.1.1.3). Catalysed by homoserine dehydrogenase: IAR63_05400.

The pathway described above: Lysine biosynthesis - Cylindrospermopsis curvispora
KEGG pathway ccur00300
Class: Metabolism > Amino acid metabolism

Modules complete in this genome
* Lysine biosynthesis, DAP aminotransferase pathway, aspartate => lysine (M00527)
